# Benzoate degradation - Pandoraea fibrosis
KEGG pathway pfib00362
Organism: Pandoraea fibrosis (Prokaryotes > Bacteria > Betaproteobacteria > Pandoraea)
The steps and any description are KEGG's general ones. This genome's genes are matched to them by orthology.
Class: Metabolism > Xenobiotics biodegradation and metabolism

Benzoate degradation, cyclohexanecarboxylic acid =>pimeloyl-CoA (module M00540, partly present):
1) Cyclohexane-1-carboxylate => Cyclohexane-1-carbonyl-CoA. Cyclohexane-1-carboxylate + CoA + ATP <=> Cyclohexane-1-carbonyl-CoA + AMP + Diphosphate (R05620, EC 6.2.1.-). Catalysed by cyclohexanecarboxylate-CoA ligase: aliA (PI93_009550).
2) Cyclohexane-1-carbonyl-CoA => Cyclohex-1-ene-1-carbonyl-CoA. Cyclohexane-1-carbonyl-CoA + Acceptor <=> Cyclohex-1-ene-1-carbonyl-CoA + Reduced acceptor (R05619, EC 1.3.-.-). Catalysed by cyclohexanecarboxyl-CoA dehydrogenase: aliB (PI93_009545).
3) Cyclohex-1-ene-1-carbonyl-CoA => 2-Hydroxycyclohexane-1-carbonyl-CoA. Reaction R05600. No gene is listed for this step.
4) 2-Hydroxycyclohexane-1-carbonyl-CoA => 2-Oxocyclohexane-1-carbonyl-CoA. 2-Hydroxycyclohexane-1-carbonyl-CoA + NAD+ <=> 2-Oxocyclohexane-1-carbonyl-CoA + NADH + H+ (R05582, EC 1.1.1.-). Catalysed by 2-hydroxycyclohexanecarboxyl-CoA dehydrogenase: badH (PI93_009535).
5) 2-Oxocyclohexane-1-carbonyl-CoA => Pimeloyl-CoA. 2-Oxocyclohexane-1-carbonyl-CoA + H2O <=> Pimeloyl-CoA (R05592, EC 3.1.2.-). Catalysed by 2-ketocyclohexanecarboxyl-CoA hydrolase: badI (PI93_009540).

Further reactions:
- 2-Oxo-2,3-dihydrofuran-5-acetate => 3-Oxoadipate. 2-Oxo-2,3-dihydrofuran-5-acetate + H2O <=> 3-Oxoadipate (R02991, EC 3.1.1.24). Catalysed by 3-oxoadipate enol-lactonase: pcaD (PI93_022935), pcaD (PI93_007265), PI93_002070, PI93_021080.
- Cyclohexane-1-carboxylate => trans-4-Hydroxycyclohexanecarboxylate. Cyclohexane-1-carboxylate + 2 Reduced ferredoxin + Oxygen + 2 H+ <=> trans-4-Hydroxycyclohexanecarboxylate + 2 Oxidized ferredoxin + H2O (R13327, EC 1.14.15.40). Catalysed by 3-phenylpropionate/trans-cinnamate dioxygenase ferredoxin reductase component: PI93_021390, PI93_014665, PI93_011745; ferredoxin, 2Fe-2S: fdx (PI93_018705), PI93_021325, PI93_021385.
- 2-Hydroxy-2,4-pentadienoate => 4-Hydroxy-2-oxopentanoate. 2-Hydroxy-2,4-pentadienoate + H2O <=> 4-Hydroxy-2-oxopentanoate (R02601, EC 4.2.1.80). Catalysed by 2-keto-4-pentenoate hydratase: PI93_011720, PI93_021345, PI93_022460, PI93_019980.
- 4-Hydroxy-2-oxopentanoate => Acetaldehyde + Pyruvate. Acetaldehyde + Pyruvate <=> 4-Hydroxy-2-oxopentanoate (R00750, EC 4.1.3.39). Catalysed by 4-hydroxy 2-oxovalerate aldolase: dmpG (PI93_020350).
- Acetaldehyde <=> Acetyl-CoA. Acetaldehyde + CoA + NAD+ <=> Acetyl-CoA + NADH + H+ (R00228, EC 1.2.1.10). Catalysed by acetaldehyde dehydrogenase: PI93_020355.
- 2-Hydroxymuconate semialdehyde => 2-Hydroxymuconate. 2-Hydroxymuconate semialdehyde + NAD+ + H2O <=> 2-Hydroxymuconate + NADH + H+ (R02762, EC 1.2.1.85). Catalysed by aminomuconate-semialdehyde/2-hydroxymuconate-6-semialdehyde dehydrogenase: PI93_010955, PI93_002965.
- 2-Hydroxymuconate <=> gamma-Oxalocrotonate (R03966, EC 5.3.2.6). Catalysed by 4-oxalocrotonate tautomerase: PI93_019395, PI93_011975, PI93_022465, PI93_008975.
- gamma-Oxalocrotonate => 2-Hydroxy-2,4-pentadienoate. gamma-Oxalocrotonate <=> 2-Hydroxy-2,4-pentadienoate + CO2 (R02602, EC 4.1.1.77). Catalysed by 2-oxo-3-hexenedioate decarboxylase: PI93_022455.
- 3-Oxoadipate => 3-Oxoadipyl-CoA. Succinyl-CoA + 3-Oxoadipate <=> Succinate + 3-Oxoadipyl-CoA (R02990, EC 2.8.3.6). Catalysed by 3-oxoadipate CoA-transferase, alpha subunit: PI93_003395; 3-oxoadipate CoA-transferase, beta subunit: PI93_003390.
- 3-Oxoadipyl-CoA => Succinyl-CoA + Acetyl-CoA. Succinyl-CoA + Acetyl-CoA <=> CoA + 3-Oxoadipyl-CoA (R00829, EC 2.3.1.16, 2.3.1.174). Catalysed by acetyl-CoA acyltransferase: PI93_015415, PI93_004015; 3-oxoadipyl-CoA thiolase: pcaF (PI93_003385), pcaF (PI93_006150).
- 3,4-Dihydroxybenzoate => 3-Carboxy-cis,cis-muconate. 3,4-Dihydroxybenzoate + Oxygen <=> 3-Carboxy-cis,cis-muconate (R01631, EC 1.13.11.3). Catalysed by protocatechuate 3,4-dioxygenase, alpha subunit: pcaG (PI93_022950); protocatechuate 3,4-dioxygenase, beta subunit: pcaH (PI93_022955).
- 3-Carboxy-cis,cis-muconate => 2-Carboxy-2,5-dihydro-5-oxofuran-2-acetate. 2-Carboxy-2,5-dihydro-5-oxofuran-2-acetate <=> 3-Carboxy-cis,cis-muconate (R03307, EC 5.5.1.2). Catalysed by 3-carboxy-cis,cis-muconate cycloisomerase: PI93_022945.
- 2-Carboxy-2,5-dihydro-5-oxofuran-2-acetate <=> 2-Oxo-2,3-dihydrofuran-5-acetate. 2-Carboxy-2,5-dihydro-5-oxofuran-2-acetate <=> 2-Oxo-2,3-dihydrofuran-5-acetate + CO2 (R03470, EC 4.1.1.44). Catalysed by 4-carboxymuconolactone decarboxylase: pcaC (PI93_022940), PI93_009440.
- Parapyruvate => Pyruvate. Parapyruvate <=> 2 Pyruvate (R00008, EC 4.1.3.17). Catalysed by 4-hydroxy-4-methyl-2-oxoglutarate aldolase: ligK (PI93_001235), PI93_023890, PI93_023880, PI93_023885.
- 4-Hydroxybenzoate <=> 3,4-Dihydroxybenzoate. 4-Hydroxybenzoate + Oxygen + NADPH + H+ <=> 3,4-Dihydroxybenzoate + NADP+ + H2O (R01298, EC 1.14.13.2). Catalysed by p-hydroxybenzoate 3-monooxygenase: pobA (PI93_022925).
- 4-Hydroxybenzoyl-CoA => 4-Hydroxybenzoate. 4-Hydroxybenzoyl-CoA + H2O <=> 4-Hydroxybenzoate + CoA (R01301, EC 3.1.2.23). Catalysed by 4-hydroxybenzoyl-CoA thioesterase: PI93_011470.
- Benzoyl-CoA => 2,3-Epoxy-2,3-dihydrobenzoyl-CoA. Benzoyl-CoA + NADPH + H+ + Oxygen <=> 2,3-Epoxy-2,3-dihydrobenzoyl-CoA + NADP+ + H2O (R09555, EC 1.14.13.208). Catalysed by benzoyl-CoA 2,3-epoxidase subunit A: boxA (PI93_010800); benzoyl-CoA 2,3-epoxidase subunit B: boxB (PI93_010795).
- 2,3-Epoxy-2,3-dihydrobenzoyl-CoA => 3,4-Didehydroadipyl-CoA semialdehyde. 2,3-Epoxy-2,3-dihydrobenzoyl-CoA + 2 H2O <=> 3,4-Didehydroadipyl-CoA semialdehyde + Formate (R09556, EC 4.1.2.44). Catalysed by benzoyl-CoA-dihydrodiol lyase: PI93_010790.
- 3,4-Didehydroadipyl-CoA semialdehyde => 3,4-Didehydroadipyl-CoA. 3,4-Didehydroadipyl-CoA semialdehyde + NADP+ + H2O <=> 3,4-Didehydroadipyl-CoA + NADPH + H+ (R09554, EC 1.2.1.77). Catalysed by 3,4-dehydroadipyl-CoA semialdehyde dehydrogenase: PI93_010775.
- 3-Hydroxypimeloyl-CoA => 3-Oxopimeloyl-CoA. 3-Hydroxypimeloyl-CoA + NAD+ <=> 3-Oxopimeloyl-CoA + NADH + H+ (R05305, EC 1.1.1.35). Catalysed by 3-hydroxyacyl-CoA dehydrogenase: PI93_004010, PI93_014320.
- 3-Oxopimeloyl-CoA => Glutaryl-CoA. 3-Oxopimeloyl-CoA + CoA <=> Glutaryl-CoA + Acetyl-CoA (R05586, EC 2.3.1.16). Catalysed by acetyl-CoA acyltransferase: PI93_015415, PI93_004015.
- Glutaryl-CoA => Crotonoyl-CoA. Glutaryl-CoA + Electron-transferring flavoprotein <=> Crotonoyl-CoA + Reduced electron-transferring flavoprotein + CO2 (R02488, EC 1.3.8.6). Catalysed by glutaryl-CoA dehydrogenase: PI93_010165.
- Crotonoyl-CoA => (S)-3-Hydroxybutanoyl-CoA. (S)-3-Hydroxybutanoyl-CoA <=> Crotonoyl-CoA + H2O (R03026, EC 4.2.1.17). Catalysed by enoyl-CoA hydratase: PI93_006160.
- (S)-3-Hydroxybutanoyl-CoA => Acetoacetyl-CoA. (S)-3-Hydroxybutanoyl-CoA + NADP+ <=> Acetoacetyl-CoA + NADPH + H+ (R01976, EC 1.1.1.157). Catalysed by 3-hydroxybutyryl-CoA dehydrogenase: PI93_001800, PI93_018355.
- Acetoacetyl-CoA => Acetyl-CoA. 2 Acetyl-CoA <=> CoA + Acetoacetyl-CoA (R00238, EC 2.3.1.16, 2.3.1.9). Catalysed by acetyl-CoA C-acetyltransferase: PI93_013805, PI93_013830, PI93_009360, PI93_001970, PI93_014170; acetyl-CoA acyltransferase: PI93_015415, PI93_004015.
- Benzoate => Benzoyl-CoA. ATP + Benzoate + CoA <=> AMP + Diphosphate + Benzoyl-CoA (R01422, EC 6.2.1.25). Catalysed by benzoate-CoA ligase: PI93_010770.
- 2,3-Dihydroxybenzoate => 3-Carboxy-2-hydroxymuconate semialdehyde. 2,3-Dihydroxybenzoate + Oxygen <=> 3-Carboxy-2-hydroxymuconate semialdehyde (R01507, EC 1.13.11.14). Catalysed by 2,3-dihydroxy-p-cumate/2,3-dihydroxybenzoate 3,4-dioxygenase: PI93_021420, PI93_003020.
- 3-Carboxy-2-hydroxymuconate semialdehyde => 2-Hydroxymuconate semialdehyde. 2-Hydroxymuconate semialdehyde + CO2 <=> 3-Carboxy-2-hydroxymuconate semialdehyde (R02763, EC 4.1.1.-). Catalysed by HCOMODA/2-hydroxy-3-carboxy-muconic semialdehyde decarboxylase: PI93_003025.
- 3-Hydroxybenzoate => 2,5-Dihydroxybenzoate. 3-Hydroxybenzoate + Oxygen + NADH + H+ <=> 2,5-Dihydroxybenzoate + NAD+ + H2O (R02589, EC 1.14.13.24). Catalysed by 3-hydroxybenzoate 6-monooxygenase: PI93_003080.
- 2-Pyrone-4,6-dicarboxylate => (1E)-4-Oxobut-1-ene-1,2,4-tricarboxylate. 2-Pyrone-4,6-dicarboxylate + H2O <=> (1E)-4-Oxobut-1-ene-1,2,4-tricarboxylate (R04277, EC 3.1.1.57). Catalysed by 2-pyrone-4,6-dicarboxylate lactonase: PI93_020295, PI93_003455.
- (1E)-4-Oxobut-1-ene-1,2,4-tricarboxylate => 4-Carboxy-4-hydroxy-2-oxoadipate. 4-Carboxy-4-hydroxy-2-oxoadipate <=> (1E)-4-Oxobut-1-ene-1,2,4-tricarboxylate + H2O (R04478, EC 4.2.1.83). Catalysed by 4-oxalomesaconate hydratase: PI93_001230.
- 4-Carboxy-4-hydroxy-2-oxoadipate <=> Oxaloacetate + Pyruvate (R00350, EC 4.1.3.17). Catalysed by 4-hydroxy-4-methyl-2-oxoglutarate aldolase: ligK, PI93_023890, PI93_023880, PI93_023885.
- (1E)-4-Oxobut-1-ene-1,2,4-tricarboxylate <=> (1E,3E)-4-Hydroxybuta-1,3-diene-1,2,4-tricarboxylate (R07839, EC 5.3.2.8). Catalysed by 4-oxalomesaconate tautomerase: PI93_001240.
